Adenosylcobalamin biosynthesis in Novosphingobium guangzhouense

Class: Cofactor biosynthesis. Proteins placed by automatic annotation (unreviewed entries).

Sub-pathway: adenosylcobalamin from cob(II)yrinate a,c-diamide
Step 2 of 7: corrinoid adenosyltransferase (EC 2.5.1.17). Genes: A8V01_23330 (A0A2K2FXZ1), A8V01_20190 (A0A2K2G0A7)
  2 cob(II)alamin + reduced [electron-transfer flavoprotein] + 2 ATP = 2 adenosylcob(III)alamin + 2 triphosphate + oxidized [electron-transfer flavoprotein] + 3 H(+) [RHEA:28671]
  2 cob(II)yrinate a,c diamide + reduced [electron-transfer flavoprotein] + 2 ATP = 2 adenosylcob(III)yrinate a,c-diamide + 2 triphosphate + oxidized [electron-transfer flavoprotein] + 3 H(+) [RHEA:11528]
Step 5 of 7: adenosylcobinamide-phosphate guanylyltransferase (EC 2.7.7.62); adenosylcobinamide kinase (EC 2.7.1.156). Genes: A8V01_25950 (A0A2K2FV81)
  adenosylcob(III)inamide phosphate + GTP + H(+) = adenosylcob(III)inamide-GDP + diphosphate [RHEA:22712]
  adenosylcob(III)inamide + GTP = adenosylcob(III)inamide phosphate + GDP + H(+) [RHEA:15765]
  adenosylcob(III)inamide + ATP = adenosylcob(III)inamide phosphate + ADP + H(+) [RHEA:15769]
Step 7 of 7: adenosylcobinamide-GDP ribazoletransferase (EC 2.7.8.26). Genes: cobS (A8V01_25970, A0A2K2FVB1)
  alpha-ribazole + adenosylcob(III)inamide-GDP = adenosylcob(III)alamin + GMP + H(+) [RHEA:16049]
  alpha-ribazole 5'-phosphate + adenosylcob(III)inamide-GDP = adenosylcob(III)alamin 5'-phosphate + GMP + H(+) [RHEA:23560]

Not placed at a step:
Other members. Genes: cobQ (A8V01_25955, A0A2K2FV70), cobD (A8V01_25960, A0A2K2FVA0)
